Carbohydrate-active enzymes of one genome, by CAZy family (locus or protein name [GenBank protein]).
Glycoside Hydrolases (GH) in 1 proteins

GHnc (1): SEA_BENGIVUITTON_10 [QNJ56959.1]

This is Mycobacterium phage BengiVuitton.